chlorophyll a degradation II

Organism: Theobroma cacao
Source: CocoaCyc enzyme list, placed on PMN pathways by enzyme name (computationally predicted pathway/genome database)

Reactions in order:
1. chlorophyll a + 3 H+ => pheophytin a + Mg2+ (EC 4.99.1.10; RXN-8378)
   enzyme: magnesium dechelatase, encoded by Thecc.03G268300, Thecc.08G136800
2. pheophytin a + H2O => pheophorbide a + phytol + 2 H+ (EC 3.1.1.14; RXN-8357)
   enzyme: pheophytinase a, encoded by Thecc.01G032600, Thecc.01G403500, Thecc.03G158800, Thecc.09G208000, Thecc.02G150300
   enzyme: Chlorophyllase, encoded by Thecc.04G237900
3. pheophorbide a + dioxygen + 2 reduced ferredoxin [iron-sulfur] cluster + 2 H+ => epoxypheophorbide a + H2O + 2 oxidized ferredoxin [iron-sulfur] cluster (RXN-17252)
   enzyme: pheophorbide a oxygenase, encoded by Thecc.09G013700, Thecc.09G208200, Thecc.09G298000
4. epoxypheophorbide a + H2O => red chlorophyll catabolite (RXN-17253; spontaneous)
5. red chlorophyll catabolite + 2 reduced ferredoxin [iron-sulfur] cluster + 2 H+ => primary fluorescent chlorophyll catabolite + 2 oxidized ferredoxin [iron-sulfur] cluster (EC 1.3.7.12; RXN-7741)
   enzyme: red chlorophyll catabolite reductase, encoded by Thecc.01G055400

Genes (12): Thecc.03G268300, Thecc.08G136800, Thecc.01G032600, Thecc.01G403500, Thecc.03G158800, Thecc.09G208000, Thecc.04G237900, Thecc.02G150300, Thecc.09G013700, Thecc.09G208200, Thecc.09G298000, Thecc.01G055400

Identifier: PWY-6927
Pathway class: Chlorophyll a Degradation
Linked pathways: chlorophyll a -> chlorophyll cycle
Evidence in the reference record: computational

Summary (from the reference record of this pathway):
General Background Chlorophyll degradation, corresponding to the loss of green color, is an integral part of leaf senescence and fruit ripening [PMID 16113212, 15012204, 10767575, 12675736]. Chlorophyll degradation may follow one of two routes, likely depending on the physiogical context in which it occurs. This pathway, chlorophyll a degradation II, begins in the chloroplast and may be the primary route for chlorophyll degradation in senescing leaves in Arabidopsis thaliana col and other species, such as broccoli (Brassica oleracea) [PMID 19304936, 20727617]. Meanwhile, the chlorophyll a degradation I pathway may be cytosolic and may operate during fruit senescence and in response to pathogens and wounding [PMID 15598807, 18633118]. Both of these pathways appear to lead to the production of a colourless, blue-fluorescing intermediate (primary fluorescent chlorophyll catabolite or pFCC) via the formation of a red chlorophyll catabolite (RCC). Following export of pFCC from the chloroplast, the final steps of chlorophyll catabolism are species-specific and involve a diversity of modifications of pFCC before the catabolites are finally stored in the vacuole in the form of a nonfluorescent chlorophyll catabolite, or NCCs [PMID 15012204, 16448336]. NCCs share a common tetrapyrrolic skeleton with an oxygenolytically opened porphyrin macrocycle, with peripheral, species-specific modification at several side chains within different NCCs. The final conversion of modified FCCs to NCCs is a non-enzymatic reaction catalyzed by the acidic vacuolar pH. About This Pathway In this route of chlorophyll degradation, the magnesium is removed from chlorophyll a prior to the dephytylation step. The first enzyme in this pathway has not been discovered to date, but the pheophyinase (PPH) enzyme catalyzing the second reaction in Arabidopsis thaliana col has been identified and characterized [PMID 19304936]. Evidence for this alternative route was collected after it was observed that the two chlorophyllases that catalyze the first step of the chlorophyll a degradation I variant pathway are not required for chlorophyll breakdown during leaf senescence in Arabidopsis thaliana col [PMID 17996203]. It was also noted that PPH transcript levels are upregulated in senescing Arabidopsis leaves [PMID 19304936]. The next two steps, which are shared by both variant pathways, are decisive in the loss of green colour. The ring-opening of, and production of the first identifiable colourless product pFCC from pheophorbide a requires two proteins from gerontoplasts membranes and stroma. Opening of the ring through oxygenolysis of pheophorbide a is catalyzed by the membrane-localized, nonheme iron-containing monooxygenase, pheophorbide a oxygenase (PaO) which yields red bilin RCC. This compound is channeled to RCCR which further reduces it to form pFCC. Both enzymes use reduced ferredoxin as immediate electron donor [PMID 15012204].
